Organism: Paraburkholderia phytofirmans OLGA172. Proteins placed by automatic annotation (unreviewed entries).

Sub-pathway: (S)-allantoin from urate
Step 3 of 3: 2-oxo-4-hydroxy-4-carboxy-5-ureidoimidazoline decarboxylase (EC 4.1.1.97). Genes: AYM40_08745 (A0A161HYB8)
  5-hydroxy-2-oxo-4-ureido-2,5-dihydro-1H-imidazole-5-carboxylate + H(+) = (S)-allantoin + CO2 [RHEA:26301]

Pathway: urate degradation (purine metabolism) in Paraburkholderia phytofirmans OLGA172.
